Menaquinone biosynthesis in Flavobacterium cauense R2A-7

Class: Quinol/quinone metabolism. Proteins placed by automatic annotation (unreviewed entries).

Sub-pathway: menaquinol from 1,4-dihydroxy-2-naphthoate
Step 1 of 2: 1,4-dihydroxy-2-naphthoate polyprenyltransferase (EC 2.5.1.74). Genes: menA (IP98_02727, V6S3P3)
  an all-trans-polyprenyl diphosphate + 1,4-dihydroxy-2-naphthoate + H(+) = a 2-demethylmenaquinol + CO2 + diphosphate [RHEA:26478]
Step 2 of 2: demethylmenaquinone methyltransferase (EC 2.1.1.163). Genes: menG (IP98_02246, V6S4K0)
  a 2-demethylmenaquinol + S-adenosyl-L-methionine = a menaquinol + S-adenosyl-L-homocysteine + H(+) [RHEA:42640]

Not placed at a step:
Member: 2-succinyl-5-enolpyruvyl-6-hydroxy-3-cyclohexene-1-carboxylic-acid synthase (EC 2.2.1.9). Genes: menD (IP98_02717, A0A562LN34)
  isochorismate + 2-oxoglutarate + H(+) = 5-enolpyruvoyl-6-hydroxy-2-succinyl-cyclohex-3-ene-1-carboxylate + CO2 [RHEA:25593]
Member: 1,4-dihydroxy-2-naphthoyl-CoA synthase (EC 4.1.3.36). Genes: menB (IP98_02724, A0A562LN00)
  2-succinylbenzoyl-CoA + H(+) = 1,4-dihydroxy-2-naphthoyl-CoA + H2O [RHEA:26562]
